Organism: Tardibacter chloracetimidivorans JJ-A5, genome GCF_001890385.1 (Alphaproteobacteria); 5 of 7 orthologous groups of one pathway present.

- Dcd, dCTP deaminase (COG0717; EC 3.5.4.13): BSL82_RS12120 (WP_072597747.1, 184 aa)
  dCTP + H2O + H(+) = dUTP + NH4(+)
- Dut, dUTP pyrophosphatase (dUTPase) (COG0756; EC 3.6.1.23): BSL82_RS15260 (WP_072598140.1, 153 aa)
  dUTP + H2O = dUMP + diphosphate + H(+)
- ThyA, Thymidylate synthase (COG0207; EC 2.1.1.45): BSL82_RS12565 (WP_072597820.1, 264 aa)
  dUMP + (6R)-5,10-methylene-5,6,7,8-tetrahydrofolate = 7,8-dihydrofolate + dTMP
- ThyX, Thymidylate synthase, FAD-dependent (COG1351; EC 2.1.1.148): BSL82_RS03485 (WP_072596052.1, 236 aa)
  dUMP + (6R)-5,10-methylene-5,6,7,8-tetrahydrofolate + NADPH + H(+) = dTMP + (6S)-5,6,7,8-tetrahydrofolate + NADP(+)
- Tmk, Thymidylate kinase (COG0125; EC 2.7.4.9): BSL82_RS01505 (WP_072595714.1, 208 aa)
  dTMP + ATP = dTDP + ADP
Not found in this genome: NrdD (COG1328), Dut2 (COG4508)

Pathway or system: Thymidylate biosynthesis.
